Formaldehyde assimilation via RuMP pathway in Bacillus zhangzhouensis

Class: One-carbon metabolism. Proteins placed by automatic annotation (unreviewed entries).

Sub-pathway: D-fructose 6-phosphate from D-ribulose 5-phosphate and formaldehyde
Step 1 of 2: 3-hexulose-6-phosphate synthase (EC 4.1.2.43). Genes: BA70_12375 (A0A081L719)
  D-ribulose 5-phosphate + formaldehyde = D-arabino-hex-3-ulose 6-phosphate [RHEA:25201]
